folate polyglutamylation II

Organism: Humulus lupulus
Source: HopCyc enzyme list, placed on PMN pathways by enzyme name (computationally predicted pathway/genome database)

Identifier: PWY-2161B-PMN
Pathway class: Folate Biosynthesis
Linked pathways: tetrahydrofolate biosynthesis II

Summary (from the reference record of this pathway):
General background: Folates represent key compounds involved in one-carbon metabolism including the biosynthesis of methionine, purines, thymidylate and panthotenate [PMID 11337394]. In general, tetrahydrofolates have a γ-linked polyglutamyl tail with up to seven residues linked to the first glutamate which are subject to ongoing synthesis and turnover [PMID 11960743]. The polyglutamyl tail has been discussed as critical pre-condition for enzyme activity; whereas in contrast to that most carriers prefer monoglutamates [PMID 11310973] About the pathway: There are two enzymes involved in this pathway, the folylpolyglutamate synthase that catalyzes the conversion of folates to polyglutamates and the γ-glutamyl hydrolase (also referred to as pteroyl-γ-glutamyl hydrolase that catalyzes the opposite reaction. Both folypolylglutamate synthase and γ-glutamyl hydrolase exist in Arabidopsis as small gene families. Three cDNA's encoded for folylpolyglutamate synthetase activity (FPGS) but did not exhibit any dihydrofolate synthetase activity (DHFS). The FPGS in generating the polyglutamylated isoforms prevent the transport of unconjugated tetrahydrofolates and process their cell-compartment-dependent biosynthesis [PMID 11752472]. The γ-glutamyl hydrolase has been shown to exist in Arabidopsis in a small family of genes that are tandemly arranged on chromosome 1. Two out of those three genes encoding for the hydrolase have been recombinant expressed and partially characterized in E. coli. They differ in terms of their cleavage pattern indicating that they may complement each other in hydrolyzing the polyglutamyl tail in vivo [PMID 15961386]. It is also interesting to notice the finding that folate deglutamylation may occur extracellularly in plants although the physiological meaning remains to be determined [PMID 8912628].

Reactions in order:
1. a tetrahydrofolate + n-1 H2O => 5,6,7,8-tetrahydrofolate + n-1 L-glutamate (EC 3.4.19.9; RXN-3741)
   enzyme: Folatepolyglutamate(n), encoded by 000057F.G33, 000057F.G32
   follows step 2
2. a folylpolyglutamate(n) + L-glutamate + ATP => a folylpolyglutamate(n) + phosphate + ADP (EC 6.3.2.17; RXN-3742)
   enzyme: Tetrahydrofolate synthase, encoded by 004989F.G13, 004407F.G8, 000559F.G43, 009755F.G4, 004841F.G3, 004841F.G9, 010378F.G4

Genes (9): 000057F.G33, 000057F.G32, 004989F.G13, 004407F.G8, 000559F.G43, 009755F.G4, 004841F.G3, 004841F.G9, 010378F.G4
